Protein lipoylation via endogenous pathway in Bradyrhizobium nitroreducens

Class: Protein modification. Proteins placed by automatic annotation (unreviewed entries).

Sub-pathway: protein N(6)-(lipoyl)lysine from octanoyl-[acyl-carrier-protein]
Step 1 of 2: lipoyl(octanoyl) transferase (EC 2.3.1.181). Genes: lipB (TSA1_25295, A0A2M6UGN7)
  octanoyl-[ACP] + L-lysyl-[protein] = N(6)-octanoyl-L-lysyl-[protein] + holo-[ACP] + H(+) [RHEA:17665]
Step 2 of 2: lipoyl synthase (EC 2.8.1.8). Genes: lipA (TSA1_17045, A0A2M6UCC7)
  [[Fe-S] cluster scaffold protein carrying a second [4Fe-4S](2+) cluster] + N(6)-octanoyl-L-lysyl-[protein] + 2 oxidized [2Fe-2S]-[ferredoxin] + 2 S-adenosyl-L-methionine + 4 H(+) = [[Fe-S] cluster scaffold protein] + N(6)-[(R)-dihydrolipoyl]-L-lysyl-[protein] + 4 Fe(3+) + 2 hydrogen sulfide + 2 5'-deoxyadenosine + 2 L-methionine + 2 reduced [2Fe-2S]-[ferredoxin] [RHEA:16585]
